EMBL GEMs Lentibacillus halodurans CGMCC 1 3702: Transport, Outer Membrane Porin
Organism: Lentibacillus halodurans CGMCC 1 3702
61 reactions and 2 genes.
The model file names no subsystems; reactions are grouped by the subsystem or pathway that their identifiers have in BiGG, VMH, KEGG or MetaCyc, so a group may be only a fragment of its pathway.

1. 23cAMP transport via diffusion (extracellular to periplasm)
   2',3'-Cyclic AMP [extracellular space] ⇌ 2',3'-Cyclic AMP [periplasm]

2. 23cCMP transport via diffusion (extracellular to periplasm)
   2',3'-Cyclic CMP [extracellular space] ⇌ 2',3'-Cyclic CMP [periplasm]

3. 23cGMP transport via diffusion (extracellular to periplasm)
   2',3'-Cyclic GMP [extracellular space] ⇌ 2',3'-Cyclic GMP [periplasm]

4. 23cUMP transport via diffusion (extracellular to periplasm)
   2',3'-Cyclic UMP [extracellular space] ⇌ 2',3'-Cyclic UMP [periplasm]

5. LalaDgluMdap (tripeptide) transport via diffusion (extracellular to periplasm)
   L-alanine-D-glutamate-meso-2,6-diaminoheptanedioate [extracellular space] ⇌ L-alanine-D-glutamate-meso-2,6-diaminoheptanedioate [periplasm]

6. LalaDgluMdapDala (pentapeptide) transport via diffusion (extracellular to periplasm)
   L-alanine-D-glutamate-meso-2,6-diaminoheptanedioate-D-alanine [extracellular space] ⇌ L-alanine-D-glutamate-meso-2,6-diaminoheptanedioate-D-alanine [periplasm]

7. Acetoacetate transport via diffusion (extracellular to periplasm)
   Acetoacetate [extracellular space] ⇌ Acetoacetate [periplasm]

8. Acetate transport via diffusion (extracellular to periplasm)
   Acetate [extracellular space] ⇌ Acetate [periplasm]
   Genes: WP_090241096.1

9. GlcNAc-anhMurNAc transport via diffusion (extracellular to periplasm)
   N-Acetyl-D-glucosamine(anhydrous)N-Acetylmuramic acid [extracellular space] ⇌ N-Acetyl-D-glucosamine(anhydrous)N-Acetylmuramic acid [periplasm]

10. L-aspartate transport via diffusion (extracellular to periplasm)
   L-Aspartate [extracellular space] ⇌ L-Aspartate [periplasm]

11. Butanesulfonate transport via diffusion (extracellular to periplasm)
   Butanesulfonate [extracellular space] ⇌ Butanesulfonate [periplasm]
   Genes: WP_090241096.1

12. Butyrate transport via diffusion (extracellular to periplasm)
   Butyrate (n-C4:0) [extracellular space] ⇌ Butyrate (n-C4:0) [periplasm]
   Genes: WP_090241096.1

13. Calcium (Ca+2) transport via diffusion (extracellular to periplasm), EC 3.6.3.8
   Calcium [extracellular space] ⇌ Calcium [periplasm]
   Genes: WP_090241096.1

14. Cadmium (Cd+2) transport via diffusion (extracellular to periplasm)
   Cadmium [extracellular space] ⇌ Cadmium [periplasm]
   Genes: WP_090241096.1

15. Chloride (Cl-1) transport via diffusion (extracellular to periplasm)
   Chloride [extracellular space] ⇌ Chloride [periplasm]
   Genes: WP_090241096.1

16. CO2 transport via diffusion (extracellular to periplasm)
   CO2 [extracellular space] ⇌ CO2 [periplasm]
   Genes: WP_090241096.1

17. Cobalt (Co+2) transport via diffusion (extracellular to periplasm)
   Co2+ [extracellular space] ⇌ Co2+ [periplasm]
   Genes: WP_090241096.1

18. L-carnitine transport via diffusion (extracellular to periplasm)
   L-Carnitine [extracellular space] ⇌ L-Carnitine [periplasm]

19. Copper (Cu+2) transport via diffusion (extracellular to periplasm)
   Cu2+ [extracellular space] ⇌ Cu2+ [periplasm]
   Genes: WP_090241096.1

20. Decanoate transport via diffusion (extracellular to periplasm)
   Decanoate (n-C10:0) [extracellular space] ⇌ Decanoate (n-C10:0) [periplasm]

21. Ethanol transport via diffusion (extracellular to periplasm)
   Ethanol [extracellular space] ⇌ Ethanol [periplasm]
   Genes: WP_090241096.1

22. Iron (II) transport via diffusion (extracellular to periplasm)
   Fe2+ [extracellular space] ⇌ Fe2+ [periplasm]
   Genes: WP_090241096.1

23. Iron (III) transport via diffusion (extracellular to periplasm)
   Fe3+ [extracellular space] ⇌ Fe3+ [periplasm]
   Genes: WP_090241096.1

24. Formate transport via diffusion (extracellular to periplasm)
   Formate [extracellular space] ⇌ Formate [periplasm]
   Genes: WP_090241096.1

25. Fumarate transport via diffusion (extracellular to periplasm)
   Fumarate [extracellular space] ⇌ Fumarate [periplasm]

26. D-galacturonate transport via diffusion (extracellular to periplasm)
   D-Galacturonate [extracellular space] ⇌ D-Galacturonate [periplasm]
   Genes: WP_090241096.1

27. D-glucuronat transport via diffusion (extracellular to periplasm)
   D-Glucuronate [extracellular space] ⇌ D-Glucuronate [periplasm]
   Genes: WP_090241096.1

28. Glycerol-3-phosphate transport via diffusion (extracellular to periplasm)
   Glycerol 3-phosphate [extracellular space] ⇌ Glycerol 3-phosphate [periplasm]

29. Glycerol transport via diffusion (extracellular to periplasm)
   Glycerol [extracellular space] ⇌ Glycerol [periplasm]
   Genes: WP_090241096.1

30. Guanosine transport via diffusion (extracellular to periplasm)
   Guanosine [extracellular space] ⇌ Guanosine [periplasm]

31. H2O transport via diffusion (extracellular to periplasm)
   H2O [extracellular space] ⇌ H2O [periplasm]
   Genes: WP_090233810.1 or WP_090241096.1 (can also be spontaneous)

32. Hydrogen transport via diffusion (extracellular to periplasm)
   H2 [extracellular space] ⇌ H2 [periplasm]
   Genes: WP_090241096.1

33. Mercury (Hg+2) transport via diffusion (extracellular to periplasm)
   Hg2+ [extracellular space] ⇌ Hg2+ [periplasm]

34. Proton transport via diffusion (extracellular to periplasm)
   H+ [extracellular space] ⇌ H+ [periplasm]
   Genes: WP_090241096.1

35. Hypoxanthine transport via diffusion (extracellular to periplasm)
   Hypoxanthine [extracellular space] ⇌ Hypoxanthine [periplasm]
   Genes: WP_090241096.1

36. L-isoleucine transport via diffusion (extracellular to periplasm)
   L-Isoleucine [extracellular space] ⇌ L-Isoleucine [periplasm]
   Genes: WP_090241096.1

37. L-leucine transport via diffusion (extracellular to periplasm)
   L-Leucine [extracellular space] ⇌ L-Leucine [periplasm]
   Genes: WP_090241096.1

38. D-Malate transport via diffusion (extracellular to periplasm)
   D-Malate [extracellular space] ⇌ D-Malate [periplasm]

39. Methanol transport via diffusion (extracellular to periplasm)
   Methanol [extracellular space] ⇌ Methanol [periplasm]
   Genes: WP_090241096.1

40. Magnesium (Mg+2) transport via diffusion (extracellular to periplasm)
   Magnesium [extracellular space] ⇌ Magnesium [periplasm]
   Genes: WP_090241096.1

41. Manganese (Mn+2) transport via diffusion (extracellular to periplasm)
   Mn2+ [extracellular space] ⇌ Mn2+ [periplasm]
   Genes: WP_090241096.1

42. Molybdate transport via diffusion (extracellular to periplasm)
   Molybdate [extracellular space] ⇌ Molybdate [periplasm]
   Genes: WP_090241096.1

43. Methanesulfonate transport via diffusion (extracellular to periplasm)
   Methanesulfonate [extracellular space] ⇌ Methanesulfonate [periplasm]
   Genes: WP_090241096.1

44. Sodium transport via diffusion (extracellular to periplasm)
   Sodium [extracellular space] ⇌ Sodium [periplasm]
   Genes: WP_090241096.1

45. Ammonia transport via diffusion (extracellular to periplasm)
   Ammonium [extracellular space] ⇌ Ammonium [periplasm]
   Genes: WP_090241096.1 (can also be spontaneous)

46. Nickel transport via diffusion (extracellular to periplasm)
   Nickel [extracellular space] ⇌ Nickel [periplasm]
   Genes: WP_090241096.1

47. Nitrite transport via diffusion (extracellular to periplasm)
   Nitrite [extracellular space] ⇌ Nitrite [periplasm]
   Genes: WP_090241096.1

48. Nitrate transport via diffusion (extracellular to periplasm)
   Nitrate [extracellular space] ⇌ Nitrate [periplasm]
   Genes: WP_090241096.1

49. Octanoate transport via diffusion (extracellular to periplasm)
   Octanoate (n-C8:0) [extracellular space] ⇌ Octanoate (n-C8:0) [periplasm]

50. Phosphate transport via diffusion (extracellular to periplasm)
   Phosphate [extracellular space] ⇌ Phosphate [periplasm]
   Genes: WP_090241096.1

51. Pantothenate transport via diffusion (extracellular to periplasm)
   (R)-Pantothenate [extracellular space] ⇌ (R)-Pantothenate [periplasm]

52. Propionate transport via diffusion
   Propionate (n-C3:0) [extracellular space] ⇌ Propionate (n-C3:0) [periplasm]
   Genes: WP_090241096.1

53. L-Prolinylglycine transport via diffusion (extracellular to periplasm)
   L-Prolinylglycine [extracellular space] ⇌ L-Prolinylglycine [periplasm]

54. Putrescine transport via diffusion (extracellular to periplasm)
   Putrescine [extracellular space] ⇌ Putrescine [periplasm]

55. Pyruvate transport via diffusion (extracellular to periplasm)
   Pyruvate [extracellular space] ⇌ Pyruvate [periplasm]
   Genes: WP_090241096.1

56. Sulfate transport via diffusion (extracellular to periplasm)
   Sulfate [extracellular space] ⇌ Sulfate [periplasm]
   Genes: WP_090241096.1

57. Tartrate transport via diffusion (extracellular to periplasm)
   L-tartrate [extracellular space] ⇌ L-tartrate [periplasm]

58. Taurine transport via diffusion (extracellular to periplasm)
   Taurine [extracellular space] ⇌ Taurine [periplasm]
   Genes: WP_090241096.1

59. L-valine transport via diffusion (extracellular to periplasm)
   L-Valine [extracellular space] ⇌ L-Valine [periplasm]
   Genes: WP_090241096.1

60. D-xylose transport via diffusion (extracellular to periplasm)
   D-Xylose [extracellular space] ⇌ D-Xylose [periplasm]

61. Zinc (Zn+2) transport via diffusion (extracellular to periplasm)
   Zinc [extracellular space] ⇌ Zinc [periplasm]
   Genes: WP_090241096.1